One subsystem of EMBL GEMs Yersinia ruckeri Big Creek 74, a genome-scale metabolic model of Yersinia ruckeri Big Creek 74: 16 reactions and 19 genes.
The model file names no subsystems; reactions are grouped by the subsystem or pathway that their identifiers have in BiGG, VMH, KEGG or MetaCyc, so a group may be only a fragment of its pathway.

1. Dihydroxy-acid dehydratase (2,3-dihydroxy-3-methylbutanoate), EC 4.2.1.9
   (R)-2,3-Dihydroxy-3-methylbutanoate => 3-Methyl-2-oxobutanoate + H2O  (cytosol)
   Genes: ilvD

2. 2-isopropylmalate synthase, EC 2.3.3.13
   3-Methyl-2-oxobutanoate + Acetyl-CoA + H2O => 3-Carboxy-3-hydroxy-4-methylpentanoate + CoA + H+  (cytosol)
   Genes: leuA

3. 2-isopropylmalate hydratase, EC 4.2.1.33
   2-Isopropylmaleate + H2O <=> 3-Carboxy-3-hydroxy-4-methylpentanoate  (cytosol)
   Genes: leuC and WP_045844449.1

4. Valine transaminase, EC 2.6.1.6
   2-Oxoglutarate + L-Valine <=> 3-Methyl-2-oxobutanoate + L-Glutamate  (cytosol)
   Genes: YR821_RS16185

5. Valine-pyruvate aminotransferase, EC 2.6.1.66
   3-Methyl-2-oxobutanoate + L-Alanine => Pyruvate + L-Valine  (cytosol)
   Genes: YR821_RS00055 or YR821_RS05530

6. 2-aceto-2-hydroxybutanoate synthase, EC 2.2.1.6
   2-Oxobutanoate + H+ + Pyruvate => (S)-2-Aceto-2-hydroxybutanoate + CO2  (cytosol)
   Genes: WP_045844066.1 or (ilvI and WP_071665728.1)

7. Ketol-acid reductoisomerase (2-Acetolactate), EC 1.1.1.86
   (S)-2-Aceto-2-hydroxybutanoate + H+ + NADPH <=> (R)-2,3-Dihydroxy-3-methylpentanoate + NADP+  (cytosol)
   Genes: ilvC

8. Dihydroxy-acid dehydratase (2,3-dihydroxy-3-methylpentanoate), EC 4.2.1.9
   (R)-2,3-Dihydroxy-3-methylpentanoate => (S)-3-Methyl-2-oxopentanoate + H2O  (cytosol)
   Genes: ilvD

9. Isoleucine transaminase, EC 2.6.1.42
   2-Oxoglutarate + L-Isoleucine <=> (S)-3-Methyl-2-oxopentanoate + L-Glutamate  (cytosol)
   Genes: YR821_RS16185

10. Leucine transaminase (irreversible), EC 2.6.1.67
   4-Methyl-2-oxopentanoate + L-Glutamate => 2-Oxoglutarate + L-Leucine  (cytosol)
   Genes: YR821_RS15095 or YR821_RS16185

11. Acetolactate synthase, EC 2.2.1.6
   H+ + 2 Pyruvate => (S)-2-Acetolactate + CO2  (cytosol)
   Genes: WP_045844066.1 or (ilvI and WP_071665728.1) or (ilvG and ilvM)

12. Ketol-acid reductoisomerase (2,3-dihydroxy-3-methylbutanoate), EC 1.1.1.86
   (R)-2,3-Dihydroxy-3-methylbutanoate + NADP+ <=> (S)-2-Acetolactate + H+ + NADPH  (cytosol)
   Genes: ilvC

13. 3-isopropylmalate dehydrogenase, EC 1.1.1.85
   3-Carboxy-2-hydroxy-4-methylpentanoate + NAD+ => 3-Carboxy-4-methyl-2-oxopentanoate + H+ + NADH  (cytosol)
   Genes: leuB

14. 2-Oxo-4-methyl-3-carboxypentanoate decarboxylation, EC 1.1.1.85
   3-Carboxy-4-methyl-2-oxopentanoate + H+ => 4-Methyl-2-oxopentanoate + CO2  (cytosol)
   Genes: leuB (can also be spontaneous)

15. 3-isopropylmalate dehydratase, EC 4.2.1.33
   3-Carboxy-2-hydroxy-4-methylpentanoate <=> 2-Isopropylmaleate + H2O  (cytosol)
   Genes: leuC and WP_045844449.1

16. L-threonine deaminase, EC 4.3.1.19
   L-Threonine => 2-Oxobutanoate + Ammonium  (cytosol)
   Genes: YR821_RS06100 or ilvA or tdcB or sdaA

Genes: WP_045844066.1, ilvI, WP_071665728.1, ilvG, ilvM, ilvD, YR821_RS16185, leuB, leuC, WP_045844449.1, leuA, ilvC, YR821_RS15095, YR821_RS06100, ilvA, tdcB, sdaA, YR821_RS00055, YR821_RS05530

Subsystem: Valine, leucine, and isoleucine metabolism